Organism: Cenchrus purpureus
Source: MapMan bin assignment (PLAZA 5.0)

Genes assigned to this bin (4):
GWHGAORA012475, GWHGAORA036233, GWHGAORA061059, GWHGAORA025551

MapMan bin: Cell wall organisation > Casparian strip formation > regulatory protein (MYB36)
Identifier: 21.10.1
Parent bin: Cell wall organisation > Casparian strip formation
